Acarbose and validamycin biosynthesis - Xylophilus rhododendri
KEGG pathway xyk00525
Organism: Xylophilus rhododendri (Prokaryotes > Bacteria > Betaproteobacteria > Xylophilus)
Projected from a reference pathway through KEGG orthologs, so not all of it need apply to this organism.
Class: Metabolism > Biosynthesis of other secondary metabolites

Reactions:
- D-Glucose 1-phosphate => dTDP-glucose. dTTP + D-Glucose 1-phosphate <=> Diphosphate + dTDP-glucose (R02328, EC 2.7.7.24). Catalysed by glucose-1-phosphate thymidylyltransferase: rfbA (GT347_20670).
- dTDP-glucose => dTDP-4-oxo-6-deoxy-D-glucose. dTDP-glucose <=> dTDP-4-oxo-6-deoxy-D-glucose + H2O (R06513, EC 4.2.1.46). Catalysed by dTDP-glucose 4,6-dehydratase: rfbB (GT347_20660).
